Organism: Micromonospora endolithica. Proteins placed by automatic annotation (unreviewed entries).

Other members. Genes: fahA (D7223_29930, A0A3A9YS37)

Pathway: L-phenylalanine degradation (amino-acid degradation) in Micromonospora endolithica.
